Chorismate biosynthesis in Aquimarina atlantica

Class: Metabolic intermediate biosynthesis. Proteins placed by automatic annotation (unreviewed entries).

Sub-pathway: chorismate from D-erythrose 4-phosphate and phosphoenolpyruvate
Step 3 of 7: 3-dehydroquinate dehydratase (EC 4.2.1.10). Genes: aroQ (ATO12_01800, A0A023BZS3)
  3-dehydroquinate = 3-dehydroshikimate + H2O [RHEA:21096]
Step 5 of 7: shikimate kinase (EC 2.7.1.71). Genes: aroK (ATO12_19785, A0A023BTH5)
  shikimate + ATP = 3-phosphoshikimate + ADP + H(+) [RHEA:13121]
Step 6 of 7: 3-phosphoshikimate 1-carboxyvinyltransferase (EC 2.5.1.19). Genes: aroA (ATO12_12435, A0A023BXB2)
  3-phosphoshikimate + phosphoenolpyruvate = 5-O-(1-carboxyvinyl)-3-phosphoshikimate + phosphate [RHEA:21256]
Step 7 of 7: chorismate synthase (EC 4.2.3.5). Genes: aroC (ATO12_01670, A0A023BZM7)
  5-O-(1-carboxyvinyl)-3-phosphoshikimate = chorismate + phosphate [RHEA:21020]
